A KEGG organism pathway
Organism: Rhipicephalus sanguineus (brown dog tick) (Eukaryotes > Animals > other Arthropods > Chelicerates)
The steps and any description are KEGG's general ones. This genome's genes are matched to them by orthology.

[Reaction sequence 1]
1. Propanoyl-CoA => (S)-Methylmalonyl-CoA. ATP + Propanoyl-CoA + HCO3- <=> ADP + Orthophosphate + (S)-Methylmalonyl-CoA (R01859, EC 6.4.1.3). Catalysed by propionyl-CoA carboxylase alpha subunit: 119379333; propionyl-CoA carboxylase beta subunit: 119387143.
2. (S)-Methylmalonyl-CoA <=> (R)-Methylmalonyl-CoA. (R)-Methylmalonyl-CoA <=> (S)-Methylmalonyl-CoA (R02765, EC 5.1.99.1). Catalysed by methylmalonyl-CoA/ethylmalonyl-CoA epimerase: 119378672, 119394121.
3. (R)-Methylmalonyl-CoA <=> Succinyl-CoA (R00833, EC 5.4.99.2). Catalysed by methylmalonyl-CoA mutase: 119396525.

[Reaction sequence 2 (genes listed for only part of it)]
1. Propanoyl-CoA <=> Propenoyl-CoA. Electron-transferring flavoprotein + Propanoyl-CoA <=> Reduced electron-transferring flavoprotein + Propenoyl-CoA (R04432, EC 1.3.8.1). Catalysed by butyryl-CoA dehydrogenase: Arc42 (119389991). Alternatively: Propanoyl-CoA + Oxygen <=> Propenoyl-CoA + Hydrogen peroxide (R12356, EC 1.3.3.6). Catalysed by acyl-CoA oxidase: 119389701, 119396736.
2. Propenoyl-CoA <=> 3-Hydroxypropionyl-CoA. 3-Hydroxypropionyl-CoA <=> Propenoyl-CoA + H2O (R03045, EC 4.2.1.17). Catalysed by enoyl-CoA hydratase: 119400416; enoyl-CoA hydratase / long-chain 3-hydroxyacyl-CoA dehydrogenase: Mtpalpha (119372045).
3. 3-Hydroxypropionyl-CoA => 3-Hydroxypropanoate. 3-Hydroxypropanoate + CoA <=> 3-Hydroxypropionyl-CoA + H2O (R03158, EC 3.1.2.4). Catalysed by 3-hydroxyisobutyryl-CoA hydrolase: Hibch (119394480).
4. 3-Hydroxypropanoate <=> 3-Oxopropanoate. Reaction R01608. No gene is listed for this step.
5. 3-Oxopropanoate => Acetyl-CoA. 3-Oxopropanoate + CoA + NAD+ <=> Acetyl-CoA + CO2 + NADH + H+ (R00705, EC 1.2.1.18, 1.2.1.27). Catalysed by malonate-semialdehyde dehydrogenase (acetylating) / methylmalonate-semialdehyde dehydrogenase: 119374701. Alternatively: 3-Oxopropanoate + CoA + NADP+ <=> Acetyl-CoA + CO2 + NADPH + H+ (R00706, EC 1.2.1.18). Catalysed by malonate-semialdehyde dehydrogenase (acetylating) / methylmalonate-semialdehyde dehydrogenase: 119374701.

[Further reactions]
* Propanoyl-CoA <=> Propionyladenylate. Propionyladenylate + CoA <=> AMP + Propanoyl-CoA (R00926, EC 6.2.1.1, 6.2.1.17). Catalysed by acetyl-CoA synthetase: 119387310, 119406837; propionyl-CoA synthetase: 119383569.
* Propionyladenylate <=> Propanoate. ATP + Propanoate <=> Diphosphate + Propionyladenylate (R01354, EC 6.2.1.1, 6.2.1.17). Catalysed by acetyl-CoA synthetase: 119387310, 119406837; propionyl-CoA synthetase: 119383569.
* Thiamin diphosphate + 2-Oxobutanoate => 2-(alpha-Hydroxypropyl)thiamine diphosphate. 2-Oxobutanoate + Thiamin diphosphate <=> 2-(alpha-Hydroxypropyl)thiamine diphosphate + CO2 (R10996, EC 1.2.4.4). Catalysed by 2-oxoisovalerate dehydrogenase E1 component subunit alpha: BckdhA (119374038), 119374040; 2-oxoisovalerate dehydrogenase E1 component subunit beta: BckdhB (119396917).
* 2-(alpha-Hydroxypropyl)thiamine diphosphate + Enzyme N6-(lipoyl)lysine <=> Enzyme N6-(S-propyldihydrolipoyl)lysine + Thiamin diphosphate (R10997, EC 1.2.4.4). Catalysed by 2-oxoisovalerate dehydrogenase E1 component subunit alpha: BckdhA, 119374040; 2-oxoisovalerate dehydrogenase E1 component subunit beta: BckdhB.
* Enzyme N6-(S-propyldihydrolipoyl)lysine => Enzyme N6-(dihydrolipoyl)lysine + Propanoyl-CoA. Propanoyl-CoA + Enzyme N6-(dihydrolipoyl)lysine <=> CoA + Enzyme N6-(S-propyldihydrolipoyl)lysine (R10998, EC 2.3.1.168). Catalysed by 2-oxoisovalerate dehydrogenase E2 component (dihydrolipoyl transacylase): 119378651, 119404662.
* Enzyme N6-(dihydrolipoyl)lysine => Enzyme N6-(lipoyl)lysine. Enzyme N6-(dihydrolipoyl)lysine + NAD+ <=> Enzyme N6-(lipoyl)lysine + NADH + H+ (R07618, EC 1.8.1.4). Catalysed by dihydrolipoyl dehydrogenase: 119396532.
* beta-Alanine <=> 3-Oxopropanoate. beta-Alanine + 2-Oxoglutarate <=> 3-Oxopropanoate + L-Glutamate (R00908, EC 2.6.1.19). Catalysed by 4-aminobutyrate aminotransferase / (S)-3-amino-2-methylpropionate transaminase: Gabat (119404873).
* Acetyl-CoA => Malonyl-CoA. ATP + Acetyl-CoA + HCO3- <=> ADP + Orthophosphate + Malonyl-CoA (R00742, EC 6.4.1.2). Catalysed by acetyl-CoA carboxylase / biotin carboxylase 1: ACC (119401503).
* Malonyl-CoA => Acetyl-CoA. Malonyl-CoA <=> Acetyl-CoA + CO2 (R00233, EC 4.1.1.9). Catalysed by malonyl-CoA decarboxylase: 119396877.
* (S)-Methylmalonyl-CoA => Propanoyl-CoA. (S)-Methylmalonyl-CoA <=> Propanoyl-CoA + CO2 (R00923, EC 4.1.1.-). Catalysed by ethylmalonyl-CoA/methylmalonyl-CoA decarboxylase: 119371844, 119371847.
* (S)-Methylmalonate semialdehyde => Propanoyl-CoA. (S)-Methylmalonate semialdehyde + CoA + NAD+ <=> Propanoyl-CoA + CO2 + NADH + H+ (R00935, EC 1.2.1.27). Catalysed by malonate-semialdehyde dehydrogenase (acetylating) / methylmalonate-semialdehyde dehydrogenase: 119374701.
* Succinate <=> Succinyl-CoA. GTP + Succinate + CoA <=> GDP + Orthophosphate + Succinyl-CoA (R00432, EC 6.2.1.4). Catalysed by succinyl-CoA synthetase alpha subunit: Scsalpha1 (119379232); succinyl-CoA synthetase beta subunit: ScsbetaA (119386568), ScsbetaG (119396985).

The pathway described above: Propanoate metabolism - Rhipicephalus sanguineus (brown dog tick)
KEGG pathway rsan00640
Class: Metabolism > Carbohydrate metabolism

[Modules complete in this genome]
* Propanoyl-CoA metabolism, propanoyl-CoA => succinyl-CoA (M00741)
